Purine and Pyrimidine Biosynthesis in Corynebacterium lubricantis DSM 45231
Subsystem of EMBL GEMs Corynebacterium lubricantis DSM 45231, a genome-scale metabolic model of Corynebacterium lubricantis DSM 45231. It holds 23 reactions and 24 genes.
The model file names no subsystems; reactions are grouped by the subsystem or pathway that their identifiers have in BiGG, VMH, KEGG or MetaCyc, so a group may be only a fragment of its pathway.

1. Adenylosuccinate synthase, EC 6.3.4.4
   L-Aspartate + GTP + IMP → N6-(1,2-Dicarboxyethyl)-AMP + GDP + 2 H+ + Phosphate  (cytosol)
   Genes: WP_018297259.1

2. Adenylsuccinate lyase, EC 4.3.2.2
   N6-(1,2-Dicarboxyethyl)-AMP ⇌ AMP + Fumarate  (cytosol)
   Genes: WP_018297374.1

3. Adenylosuccinate lyase, EC 4.3.2.2
   (S)-2-[5-Amino-1-(5-phospho-D-ribosyl)imidazole-4-carboxamido]succinate ⇌ 5-Amino-1-(5-Phospho-D-ribosyl)imidazole-4-carboxamide + Fumarate  (cytosol)
   Genes: WP_018297374.1

4. Phosphoribosylaminoimidazolecarboxamide formyltransferase, EC 2.1.2.3
   10-Formyltetrahydrofolate + 5-Amino-1-(5-Phospho-D-ribosyl)imidazole-4-carboxamide ⇌ 5-Formamido-1-(5-phospho-D-ribosyl)imidazole-4-carboxamide + 5,6,7,8-Tetrahydrofolate  (cytosol)
   Genes: WP_018297581.1

5. IMP cyclohydrolase, EC 3.5.4.10
   H2O + IMP ⇌ 5-Formamido-1-(5-phospho-D-ribosyl)imidazole-4-carboxamide  (cytosol)
   Genes: WP_018297581.1

6. Phosphoribosylglycinamide formyltransferase, EC 2.1.2.2
   10-Formyltetrahydrofolate + N1-(5-Phospho-D-ribosyl)glycinamide ⇌ N2-Formyl-N1-(5-phospho-D-ribosyl)glycinamide + H+ + 5,6,7,8-Tetrahydrofolate  (cytosol)
   Genes: WP_033378096.1

7. Phosphoribosylformylglycinamidine synthase, EC 6.3.5.3
   ATP + N2-Formyl-N1-(5-phospho-D-ribosyl)glycinamide + L-Glutamine + H2O → ADP + 2-(Formamido)-N1-(5-phospho-D-ribosyl)acetamidine + L-Glutamate + H+ + Phosphate  (cytosol)
   Genes: WP_018295996.1 or (WP_018297381.1 and WP_018297382.1)

8. Phosphoribosylaminoimidazole synthase, EC 6.3.3.1
   ATP + 2-(Formamido)-N1-(5-phospho-D-ribosyl)acetamidine → ADP + 5-amino-1-(5-phospho-D-ribosyl)imidazole + 2 H+ + Phosphate  (cytosol)
   Genes: WP_018297387.1

9. Phosphoribosylaminoimidazole carboxylase, EC 6.3.4.18
   5-amino-1-(5-phospho-D-ribosyl)imidazole + ATP + Bicarbonate → 5-phosphoribosyl-5-carboxyaminoimidazole + ADP + H+ + Phosphate  (cytosol)
   Genes: WP_018296645.1

10. Phosphoribosylaminoimidazole carboxylase (mutase rxn), EC 5.4.99.18
   5-amino-1-(5-phospho-D-ribosyl)imidazole-4-carboxylate ⇌ 5-phosphoribosyl-5-carboxyaminoimidazole  (cytosol)
   Genes: WP_018296645.1

11. Aspartate carbamoyltransferase, EC 2.1.3.2
   L-Aspartate + Carbamoyl phosphate → N-Carbamoyl-L-aspartate + H+ + Phosphate  (cytosol)
   Genes: WP_018295595.1

12. Dihydroorotase, EC 3.5.2.3
   (S)-Dihydroorotate + H2O ⇌ N-Carbamoyl-L-aspartate + H+  (cytosol)
   Genes: WP_018295594.1

13. CTP synthase (glutamine), EC 6.3.4.2
   ATP + L-Glutamine + H2O + UTP → ADP + CTP + L-Glutamate + 2 H+ + Phosphate  (cytosol)
   Genes: WP_018295441.1

14. Dihydoorotic acid dehydrogenase (quinone8)
   (S)-Dihydroorotate + Ubiquinone-8 → Orotate + Ubiquinol-8  (cytosol)
   Genes: WP_018295520.1

15. Orotate phosphoribosyltransferase, EC 2.4.2.10
   Orotidine 5'-phosphate + Diphosphate ⇌ Orotate + 5-Phospho-alpha-D-ribose 1-diphosphate  (cytosol)
   Genes: WP_018297252.1

16. Glutamine phosphoribosyldiphosphate amidotransferase, EC 2.4.2.14
   L-Glutamine + H2O + 5-Phospho-alpha-D-ribose 1-diphosphate → L-Glutamate + Diphosphate + 5-Phospho-beta-D-ribosylamine  (cytosol)
   Genes: WP_018297036.1 or WP_018297386.1

17. Phosphoribosylglycinamide synthase, EC 6.3.4.13
   ATP + Glycine + 5-Phospho-beta-D-ribosylamine ⇌ ADP + N1-(5-Phospho-D-ribosyl)glycinamide + H+ + Phosphate  (cytosol)
   Genes: WP_026196297.1

18. GAR transformylase-T, EC 2.1.2.-
   ATP + Formate + N1-(5-Phospho-D-ribosyl)glycinamide → ADP + N2-Formyl-N1-(5-phospho-D-ribosyl)glycinamide + H+ + Phosphate  (cytosol)
   Genes: WP_018297260.1

19. Dihydroorotic acid (menaquinone-8)
   (S)-Dihydroorotate + Menaquinone 8 → Menaquinol 8 + Orotate  (cytosol)
   Genes: WP_018295520.1

20. IMP dehydrogenase, EC 1.1.1.205
   H2O + IMP + NAD+ → H+ + NADH + Xanthosine 5'-phosphate  (cytosol)
   Genes: WP_018297330.1 and WP_018297702.1 and WP_018297703.1

21. GMP synthase, EC 6.3.5.2
   ATP + L-Glutamine + H2O + Xanthosine 5'-phosphate → AMP + L-Glutamate + GMP + 2 H+ + Diphosphate  (cytosol)
   Genes: WP_026196341.1

22. Orotidine-5'-phosphate decarboxylase, EC 4.1.1.23
   H+ + Orotidine 5'-phosphate → CO2 + UMP  (cytosol)
   Genes: WP_018295591.1

23. Phosphoribosylaminoimidazolesuccinocarboxamide synthase, EC 6.3.2.6
   5-amino-1-(5-phospho-D-ribosyl)imidazole-4-carboxylate + L-Aspartate + ATP → (S)-2-[5-Amino-1-(5-phospho-D-ribosyl)imidazole-4-carboxamido]succinate + ADP + H+ + Phosphate  (cytosol)
   Genes: WP_018297375.1

Genes: WP_018297374.1, WP_018297259.1, WP_018297581.1, WP_018296645.1, WP_018295595.1, WP_018295441.1, WP_018295520.1, WP_018295594.1, WP_033378096.1, WP_018297260.1, WP_018297036.1, WP_018297386.1, WP_026196341.1, WP_018297330.1, WP_018297702.1, WP_018297703.1, WP_018295591.1, WP_018297252.1, WP_026196297.1, WP_018297387.1, WP_018297375.1, WP_018295996.1, WP_018297381.1, WP_018297382.1